One subsystem of ecModel_batch (Yeast-Species-GEMs, ec_Tetrapisispora_blattae_GEM), a genome-scale metabolic model of Henningerozyma blattae: 28 reactions and 21 genes.

1. acetyl-CoA synthetase nuclear, EC 6.2.1.1
   acetate + ATP + coenzyme A => acetyl-CoA + AMP + diphosphate  (nucleus)
   Genes: ACS2 [YLR153C]

2. L-lactaldehyde:NADP+ 1-oxidoreductase, EC 1.1.1.-, 1.1.1.21, 1.1.1.265, 1.1.1.283
   H+ + methylglyoxal + NADPH => (S)-lactaldehyde + NADP(+)  (cytoplasm)
   Genes: GRE3 [I2H5R2_TETBL] or GRE2 [YOL151W]

3. acetyl-CoA synthetase (No1)
   acetate + ATP + coenzyme A + 4.1708e-06 prot_I2H7P1 => acetyl-CoA + AMP + diphosphate  (cytoplasm)
   Genes: ACS1 [I2H7P1_TETBL]

4. acetyl-CoA C-acetyltransferase, EC 2.3.1.9
   2 acetyl-CoA => acetoacetyl-CoA + coenzyme A  (cytoplasm)
   Genes: ERG10 [I2GV12_TETBL]

5. acetyl-CoA C-acetyltransferase (reversible), EC 2.3.1.9
   acetoacetyl-CoA + coenzyme A => 2 acetyl-CoA  (cytoplasm)
   Genes: ERG10 [I2GV12_TETBL]

6. acetyl-CoA carboxylase, reaction, EC 6.3.4.14
   acetyl-CoA + ATP + bicarbonate => ADP + H+ + malonyl-CoA + phosphate  (cytoplasm)
   Genes: BPL1 [I2H5V8_TETBL] and ACC1 [I2H6X2_TETBL]

7. acetyl-CoA synthetase (No1)
   acetate [mitochondrion] + ATP [mitochondrion] + coenzyme A [mitochondrion] + 4.1708e-06 prot_I2H7P1 [cytoplasm] => acetyl-CoA [mitochondrion] + AMP [mitochondrion] + diphosphate [mitochondrion]
   Genes: ACS1 [I2H7P1_TETBL]

8. acetyl-CoA C-acetyltransferase, EC 2.3.1.9
   2 acetyl-CoA => acetoacetyl-CoA + coenzyme A  (mitochondrion)
   Genes: ERG10 [I2GV12_TETBL]

9. acetyl-CoA C-acetyltransferase (reversible), EC 2.3.1.9
   acetoacetyl-CoA + coenzyme A => 2 acetyl-CoA  (mitochondrion)
   Genes: ERG10 [I2GV12_TETBL]

10. acetyl-Coa carboxylase, EC 6.3.4.14, 6.4.1.2
   acetyl-CoA + ATP + bicarbonate => ADP + H+ + malonyl-CoA + phosphate  (mitochondrion)
   Genes: HFA1 [YMR207C]

11. glycine cleavage system (No1)
   L-glycine [mitochondrion] + NAD [mitochondrion] + THF [mitochondrion] + 3.0899e-07 prot_I2H308 [cytoplasm] + 3.0899e-07 prot_I2H426 [cytoplasm] + 3.0899e-07 prot_I2H6V4 [cytoplasm] + 3.0899e-07 prot_I2H784 [cytoplasm] => 5,10-methylenetetrahydrofolate [mitochondrion] + ammonium [mitochondrion] + carbon dioxide [mitochondrion] + NADH [mitochondrion]
   Genes: GCV3 [I2H426_TETBL] and GCV1 [I2H784_TETBL] and LPD1 [I2H308_TETBL] and GCV2 [I2H6V4_TETBL]

12. pyruvate dehydrogenase (No1)
   coenzyme A [mitochondrion] + NAD [mitochondrion] + pyruvate [mitochondrion] + 3.9739e-06 prot_I2H308 [cytoplasm] + 3.9739e-06 prot_I2GXC8 [cytoplasm] + 3.9739e-06 prot_I2GZN5 [cytoplasm] + 3.9739e-06 prot_I2H6C2 [cytoplasm] + 3.9739e-06 prot_I2H752 [cytoplasm] => acetyl-CoA [mitochondrion] + carbon dioxide [mitochondrion] + NADH [mitochondrion]
   Genes: PDB1 [I2GXC8_TETBL] and PDA1 [I2H6C2_TETBL] and LPD1 [I2H308_TETBL] and PDX1 [I2GZN5_TETBL] and LAT1 [I2H752_TETBL]

13. tetrahydrofolate aminomethyltransferase (No1)
   5,10-methenyl-THF [mitochondrion] + H2O [mitochondrion] + 3.0899e-07 prot_I2H308 [cytoplasm] + 3.0899e-07 prot_I2H426 [cytoplasm] + 3.0899e-07 prot_I2H6V4 [cytoplasm] + 3.0899e-07 prot_I2H784 [cytoplasm] => 5-formyltetrahydrofolic acid [mitochondrion] + H+ [mitochondrion]
   Genes: GCV3 [I2H426_TETBL] and GCV1 [I2H784_TETBL] and LPD1 [I2H308_TETBL] and GCV2 [I2H6V4_TETBL]

14. aconitase, EC 4.2.1.79
   2-methylcitrate => (2S,3R)-3-hydroxybutane-1,2,3-tricarboxylic acid  (mitochondrion)
   Genes: PDH1 [I2H1R8_TETBL]

15. aconitase (reversible), EC 4.2.1.79
   (2S,3R)-3-hydroxybutane-1,2,3-tricarboxylic acid => 2-methylcitrate  (mitochondrion)
   Genes: PDH1 [I2H1R8_TETBL]

16. glycine-cleavage complex (lipoamide) (No1)
   H+ [mitochondrion] + L-glycine [mitochondrion] + lipoamide [mitochondrion] + 4.2801e-07 prot_I2H308 [cytoplasm] + 4.2801e-07 prot_I2H426 [cytoplasm] + 4.2801e-07 prot_I2H6V4 [cytoplasm] + 4.2801e-07 prot_I2H784 [cytoplasm] => carbon dioxide [mitochondrion] + S(8)-aminomethyldihydrolipoamide [mitochondrion]
   Genes: GCV3 [I2H426_TETBL] and GCV1 [I2H784_TETBL] and LPD1 [I2H308_TETBL] and GCV2 [I2H6V4_TETBL]

17. glycine-cleavage system (lipoamide) (No1)
   S(8)-aminomethyldihydrolipoamide [mitochondrion] + THF [mitochondrion] + 3.0899e-07 prot_I2H308 [cytoplasm] + 3.0899e-07 prot_I2H426 [cytoplasm] + 3.0899e-07 prot_I2H6V4 [cytoplasm] + 3.0899e-07 prot_I2H784 [cytoplasm] => 5,10-methylenetetrahydrofolate [mitochondrion] + ammonium [mitochondrion] + dihydrolipoamide [mitochondrion]
   Genes: GCV3 [I2H426_TETBL] and GCV1 [I2H784_TETBL] and LPD1 [I2H308_TETBL] and GCV2 [I2H6V4_TETBL]

18. glycine-cleavage complex (lipoamide) (arm)
   dihydrolipoamide + NAD => pmet_r_0505  (mitochondrion)
   Genes: (GCV3 [I2H426_TETBL] and GCV1 [I2H784_TETBL] and LPD1 [I2H308_TETBL] and GCV2 [I2H6V4_TETBL]) or (KGD2 [I2H7R0_TETBL] and LPD1 [I2H308_TETBL] and KGD1 [I2H4X9_TETBL])

19. glycine-cleavage complex (lipoamide) (No1)
   3.0899e-07 prot_I2H308 [cytoplasm] + 3.0899e-07 prot_I2H426 [cytoplasm] + 3.0899e-07 prot_I2H6V4 [cytoplasm] + 3.0899e-07 prot_I2H784 [cytoplasm] + pmet_r_0505 [mitochondrion] => H+ [mitochondrion] + lipoamide [mitochondrion] + NADH [mitochondrion]
   Genes: GCV3 [I2H426_TETBL] and GCV1 [I2H784_TETBL] and LPD1 [I2H308_TETBL] and GCV2 [I2H6V4_TETBL]

20. oxoglutarate dehydrogenase (lipoamide) (No1)
   2-oxoglutarate [mitochondrion] + H+ [mitochondrion] + lipoamide [mitochondrion] + 4.2801e-07 prot_I2H308 [cytoplasm] + 4.2801e-07 prot_I2H4X9 [cytoplasm] + 4.2801e-07 prot_I2H7R0 [cytoplasm] => carbon dioxide [mitochondrion] + S(8)-succinyldihydrolipoamide [mitochondrion]
   Genes: KGD2 [I2H7R0_TETBL] and LPD1 [I2H308_TETBL] and KGD1 [I2H4X9_TETBL]

21. oxoglutarate dehydrogenase (dihydrolipoamide S-succinyltransferase) (No1)
   coenzyme A [mitochondrion] + S(8)-succinyldihydrolipoamide [mitochondrion] + 3.0899e-07 prot_I2H308 [cytoplasm] + 3.0899e-07 prot_I2H4X9 [cytoplasm] + 3.0899e-07 prot_I2H7R0 [cytoplasm] => dihydrolipoamide [mitochondrion] + succinyl-CoA [mitochondrion]
   Genes: KGD2 [I2H7R0_TETBL] and LPD1 [I2H308_TETBL] and KGD1 [I2H4X9_TETBL]

22. succinate-CoA ligase (ADP-forming) (No1)
   ADP [mitochondrion] + phosphate [mitochondrion] + succinyl-CoA [mitochondrion] + 1.382e-06 prot_I2GY62 [cytoplasm] + 1.382e-06 prot_I2H247 [cytoplasm] => ATP [mitochondrion] + coenzyme A [mitochondrion] + succinate [mitochondrion]
   Genes: LSC2 [I2H247_TETBL] and LSC1 [I2GY62_TETBL]

23. glycine-cleavage complex (lipoamide) (No2)
   3.0899e-07 prot_I2H308 [cytoplasm] + pmet_r_0505 [mitochondrion] + 3.0899e-07 prot_I2H4X9 [cytoplasm] + 3.0899e-07 prot_I2H7R0 [cytoplasm] => H+ [mitochondrion] + lipoamide [mitochondrion] + NADH [mitochondrion]
   Genes: KGD2 [I2H7R0_TETBL] and LPD1 [I2H308_TETBL] and KGD1 [I2H4X9_TETBL]

24. glycine-cleavage complex (lipoylprotein) (No1)
   H+ [mitochondrion] + L-glycine [mitochondrion] + lipoylprotein [mitochondrion] + 3.0899e-07 prot_I2H308 [cytoplasm] + 3.0899e-07 prot_I2H426 [cytoplasm] + 3.0899e-07 prot_I2H6V4 [cytoplasm] + 3.0899e-07 prot_I2H784 [cytoplasm] => carbon dioxide [mitochondrion] + S(8)-aminomethyldihydrolipoylprotein [mitochondrion]
   Genes: GCV3 [I2H426_TETBL] and GCV1 [I2H784_TETBL] and LPD1 [I2H308_TETBL] and GCV2 [I2H6V4_TETBL]

25. glycine-cleavage complex (lipoylprotein) (No1)
   S(8)-aminomethyldihydrolipoylprotein [mitochondrion] + THF [mitochondrion] + 3.0899e-07 prot_I2H308 [cytoplasm] + 3.0899e-07 prot_I2H426 [cytoplasm] + 3.0899e-07 prot_I2H6V4 [cytoplasm] + 3.0899e-07 prot_I2H784 [cytoplasm] => 5,10-methylenetetrahydrofolate [mitochondrion] + ammonium [mitochondrion] + dihydrolipoylprotein [mitochondrion]
   Genes: GCV3 [I2H426_TETBL] and GCV1 [I2H784_TETBL] and LPD1 [I2H308_TETBL] and GCV2 [I2H6V4_TETBL]

26. glycine-cleavage complex (lipoylprotein) (No1)
   dihydrolipoylprotein [mitochondrion] + NAD [mitochondrion] + 3.0899e-07 prot_I2H308 [cytoplasm] + 3.0899e-07 prot_I2H426 [cytoplasm] + 3.0899e-07 prot_I2H6V4 [cytoplasm] + 3.0899e-07 prot_I2H784 [cytoplasm] => H+ [mitochondrion] + lipoylprotein [mitochondrion] + NADH [mitochondrion]
   Genes: GCV3 [I2H426_TETBL] and GCV1 [I2H784_TETBL] and LPD1 [I2H308_TETBL] and GCV2 [I2H6V4_TETBL]

27. itaconate-CoA ligase (ADP-forming) (No1)
   ATP [mitochondrion] + coenzyme A [mitochondrion] + itaconate [mitochondrion] + 4.7241e-06 prot_I2GY62 [cytoplasm] + 4.7241e-06 prot_I2H247 [cytoplasm] => ADP [mitochondrion] + itaconyl-CoA [mitochondrion] + phosphate [mitochondrion]
   Genes: LSC2 [I2H247_TETBL] and LSC1 [I2GY62_TETBL]

28. itaconate-CoA ligase (ADP-forming) (reversible) (No1)
   ADP [mitochondrion] + itaconyl-CoA [mitochondrion] + phosphate [mitochondrion] + 1.2626e-05 prot_I2GY62 [cytoplasm] + 1.2626e-05 prot_I2H247 [cytoplasm] => ATP [mitochondrion] + coenzyme A [mitochondrion] + itaconate [mitochondrion]
   Genes: LSC2 [I2H247_TETBL] and LSC1 [I2GY62_TETBL]

Genes: ERG10, HFA1, BPL1, ACC1, ACS2, PDH1, GRE3, GRE2, ACS1, GCV3, GCV1, LPD1, GCV2, KGD2, KGD1, LSC2, LSC1, PDB1, PDA1, PDX1, LAT1

Subsystem: Propanoate metabolism